A KEGG organism pathway
Organism: Streptomyces scabiei (Prokaryotes > Bacteria > Actinomycetota > Streptomyces)
The steps and any description are KEGG's general ones. This genome's genes are matched to them by orthology.

Reaction sequence 1
1. D-Glucose 1-phosphate => dTDP-glucose. dTTP + D-Glucose 1-phosphate <=> Diphosphate + dTDP-glucose (R02328, EC 2.7.7.24). Catalysed by glucose-1-phosphate thymidylyltransferase: SCAB_84031.
2. dTDP-glucose => dTDP-4-oxo-6-deoxy-D-glucose. dTDP-glucose <=> dTDP-4-oxo-6-deoxy-D-glucose + H2O (R06513, EC 4.2.1.46). Catalysed by dTDP-glucose 4,6-dehydratase: SCAB_84041, SCAB_21411.
3. dTDP-4-oxo-6-deoxy-D-glucose <=> dTDP-4-dehydro-beta-L-rhamnose (R06514, EC 5.1.3.13). Catalysed by dTDP-4-dehydrorhamnose 3,5-epimerase: SCAB_23531.
4. dTDP-4-dehydro-beta-L-rhamnose => dTDP-L-rhamnose. dTDP-L-rhamnose + NADP+ <=> dTDP-4-dehydro-beta-L-rhamnose + NADPH + H+ (R02777, EC 1.1.1.133). Catalysed by dTDP-4-dehydrorhamnose reductase: SCAB_21881.

Further reactions
- D-Glucose 1-phosphate <=> D-Glucose 6-phosphate (R08639, EC 5.4.2.2). Catalysed by phosphoglucomutase: pgm (SCAB_6461).
- D-Glucose 6-phosphate <=> 1D-myo-Inositol 3-phosphate (R07324, EC 5.5.1.4). Catalysed by myo-inositol-1-phosphate synthase: SCAB_16701, ino1 (SCAB_46011).
- 1D-myo-Inositol 3-phosphate => myo-Inositol. 1D-myo-Inositol 3-phosphate + H2O <=> myo-Inositol + Orthophosphate (R01187, EC 3.1.3.25). Catalysed by myo-inositol-1(or 4)-monophosphatase: SCAB_24101, SCAB_1131.
- myo-Inositol => 2,4,6/3,5-Pentahydroxycyclohexanone. myo-Inositol + NAD+ <=> 2,4,6/3,5-Pentahydroxycyclohexanone + NADH + H+ (R01183, EC 1.1.1.18). Catalysed by myo-inositol 2-dehydrogenase / D-chiro-inositol 1-dehydrogenase: SCAB_9601, SCAB_16031, SCAB_18231.
- D-Glucose => D-Glucose 6-phosphate. ATP + D-Glucose <=> ADP + D-Glucose 6-phosphate (R00299, EC 2.7.1.2). Catalysed by glucokinase: glkA (SCAB_67551), SCAB_18211, SCAB_50341, SCAB_82741.

Compounds on the reference map, across all species
D-Glucose; D-Glucose 6-phosphate; D-Glucose 1-phosphate; myo-Inositol; Streptomycin; dTDP-4-dehydro-beta-L-rhamnose; 2,4,6/3,5-Pentahydroxycyclohexanone; dTDP-glucose; Streptidine 6-phosphate; Streptomycin 6-phosphate; 1-Amino-1-deoxy-scyllo-inositol; Dihydrostreptomycin 6-phosphate; 1-Amino-1-deoxy-scyllo-inositol 4-phosphate; 1-Guanidino-1-deoxy-scyllo-inositol 4-phosphate; 1D-1-Guanidino-3-amino-1,3-dideoxy-scyllo-inositol; dTDP-L-rhamnose; dTDP-L-dihydrostreptose; 1D-myo-Inositol 3-phosphate; 1-Guanidino-1-deoxy-scyllo-inositol; 1D-1-Guanidino-1-deoxy-3-dehydro-scyllo-inositol; O-(1->4)-alpha-L-Dihydrostreptosyl-streptidine 6-phosphate; NDP-N-methyl-L-glucosamine; N1-Amidinostreptamine 6-phosphate; dTDP-4-oxo-6-deoxy-D-glucose

Name of this pathway: Streptomycin biosynthesis - Streptomyces scabiei
KEGG pathway scb00521
Class: Metabolism > Biosynthesis of other secondary metabolites

Streptomycin is an aminocyclitol-aminoglycoside antibiotic produced by Streptomyces griseus. Streptomycin consists of aminocyclitol (streptidine), 6-deoxyhexose (streptose), and N-methyl-L-glucosamine moieties, which are formed by independent biosynthetic pathways. All of the moieties are derived from D-glucose. The streptidine moiety is synthesized via myo-inositol, which is then oxidized at C-1 and transaminated to give scyllo-inosamine. After phosphorylation, the compound is transamidinated by arginine. The same procedure is repeated at the C-3 position. The streptose moiety is made from D-glucose via a dTDP-glucose pathway. The exact biosynthetic route for the N-methyl-L-glucosamine moiety is unknown, though the biosynthetic gene cluster have been proposed.

Modules complete in this genome
- dTDP-L-Rha biosynthesis, Glc-1P => dTDP-L-Rha (M00793)

Related pathways
- Polyketide sugar unit biosynthesis
